Glyoxylate and dicarboxylate metabolism - Aureococcus anophagefferens
KEGG pathway aaf00630
Organism: Aureococcus anophagefferens (Eukaryotes > Protists > Stramenopiles > Pelagophytes)
Projected from a reference pathway through KEGG orthologs, so not all of it need apply to this organism.
Class: Metabolism > Carbohydrate metabolism

[Propanoyl-CoA metabolism, propanoyl-CoA => succinyl-CoA (module M00741, partly present)]
1. Propanoyl-CoA => (S)-Methylmalonyl-CoA. Reaction R01859. No gene is listed for this step.
2. (S)-Methylmalonyl-CoA => (R)-Methylmalonyl-CoA. (R)-Methylmalonyl-CoA <=> (S)-Methylmalonyl-CoA (R02765, EC 5.1.99.1). Catalysed by methylmalonyl-CoA/ethylmalonyl-CoA epimerase: AURANDRAFT_21315.
3. (R)-Methylmalonyl-CoA <=> Succinyl-CoA (R00833, EC 5.4.99.2). Catalysed by methylmalonyl-CoA mutase: MCM1 (AURANDRAFT_26280).

[Further reactions]
* (2S)-Ethylmalonyl-CoA <=> (2R)-Ethylmalonyl-CoA (R09979, EC 5.1.99.1). Catalysed by methylmalonyl-CoA/ethylmalonyl-CoA epimerase: AURANDRAFT_21315.
* D-Ribulose 1,5-bisphosphate => 2-Phosphoglycolate + 3-Phospho-D-glycerate. D-Ribulose 1,5-bisphosphate + Oxygen <=> 3-Phospho-D-glycerate + 2-Phosphoglycolate (R03140, EC 4.1.1.39). Catalysed by ribulose-bisphosphate carboxylase large chain: rbcL (AuanCp071); ribulose-bisphosphate carboxylase small chain: rbcS (AuanCp072).
* 2-Phosphoglycolate => Glycolate. 2-Phosphoglycolate + H2O <=> Glycolate + Orthophosphate (R01334, EC 3.1.3.18). Catalysed by phosphoglycolate phosphatase: PHO1 (AURANDRAFT_19564), PHO3 (AURANDRAFT_26422), PHO2 (AURANDRAFT_52346).
* Glycolate + Oxygen <=> Glyoxylate + Hydrogen peroxide (R00475, EC 1.1.3.15). Catalysed by (S)-2-hydroxy-acid oxidase: AURANDRAFT_58915.
* Glycine => L-Serine. 5,10-Methylenetetrahydrofolate + Glycine + H2O <=> Tetrahydrofolate + L-Serine (R00945, EC 2.1.2.1). Catalysed by glycine hydroxymethyltransferase: AURANDRAFT_20758, GLYM1 (AURANDRAFT_53011), GLYM2 (AURANDRAFT_53612).
* Hydroxypyruvate => D-Glycerate. D-Glycerate + NADP+ <=> Hydroxypyruvate + NADPH + H+ (R01392, EC 1.1.1.79). Catalysed by glyoxylate/succinic semialdehyde reductase: AURANDRAFT_21710, AURANDRAFT_59913.
* Glycine => Ammonia. Glycine + Tetrahydrofolate + NAD+ <=> 5,10-Methylenetetrahydrofolate + Ammonia + CO2 + NADH + H+ (R01221, EC 1.4.1.27). Catalysed by glycine cleavage system P protein (glycine dehydrogenase): GCS2 (AURANDRAFT_59319); dihydrolipoyl dehydrogenase: DLD1 (AURANDRAFT_25795), AURANDRAFT_26536; glycine cleavage system T protein (aminomethyltransferase): GCS (AURANDRAFT_20469).
* Acetyl-CoA + Oxaloacetate <=> Citrate. Citrate + CoA <=> Acetyl-CoA + H2O + Oxaloacetate (R00351, EC 2.3.3.1). Catalysed by citrate synthase: AURANDRAFT_37826.
* (S)-Malate <=> Oxaloacetate. (S)-Malate + NAD+ <=> Oxaloacetate + NADH + H+ (R00342, EC 1.1.1.37). Catalysed by malate dehydrogenase: AURANDRAFT_60302.
* Glycolate <=> Glyoxylate. Glycolate + NADP+ <=> Glyoxylate + NADPH + H+ (R00465, EC 1.1.1.79). Catalysed by glyoxylate/succinic semialdehyde reductase: AURANDRAFT_21710, AURANDRAFT_59913.
* L-Glutamate => L-Glutamine. ATP + L-Glutamate + Ammonia <=> ADP + Orthophosphate + L-Glutamine (R00253, EC 6.3.1.2). Catalysed by glutamine synthetase: GS3 (AURANDRAFT_20700), GS2 (AURANDRAFT_71821).
* L-Glutamine + 2-Oxoglutarate => L-Glutamate. 2 L-Glutamate + 2 Oxidized ferredoxin <=> L-Glutamine + 2-Oxoglutarate + 2 Reduced ferredoxin + 2 H+ (R00021, EC 1.4.7.1). Catalysed by glutamate synthase (ferredoxin): FG (AURANDRAFT_37118).
* Acetate => Acetyl-CoA. ATP + Acetate + CoA <=> AMP + Diphosphate + Acetyl-CoA (R00235, EC 6.2.1.1). Catalysed by acetyl-CoA synthetase: AURANDRAFT_52742, ACS4 (AURANDRAFT_53446).
* N-Formylderivatives => Formate. Formamide + H2O <=> Formate + Ammonia (R00524, EC 3.5.1.49). Catalysed by formamidase: FMD2 (AURANDRAFT_37987).

[Modules complete in this genome]
* Glycine cleavage system (M00621)
